A KEGG organism pathway
Organism: Methanobacterium formicicum BRM9 (Prokaryotes > Archaea > Methanobacteriota > Methanobacterium)
Projected from a reference pathway through KEGG orthologs, so not all of it need apply to this organism.

## Reactions
  L-Cysteate => Taurine. L-Cysteate <=> Taurine + CO2 (R01682, EC 4.1.1.15). Catalysed by glutamate decarboxylase: BRM9_0749.
  L-Alanine <=> Pyruvate. L-Alanine + NAD+ + H2O <=> Pyruvate + Ammonia + NADH + H+ (R00396, EC 1.4.1.1). Catalysed by alanine dehydrogenase: ala (BRM9_0083).
  3-Sulfino-L-alanine => Hypotaurine. 3-Sulfino-L-alanine <=> Hypotaurine + CO2 (R02466, EC 4.1.1.15). Catalysed by glutamate decarboxylase: BRM9_0749.

## Compounds on the reference map, across all species
Pyruvate; Acetyl-CoA; L-Glutamate; 2-Oxoglutarate; Acetate; L-Alanine; Acetaldehyde; Sulfite; L-Cysteine; Acetyl phosphate; Taurine; L-Cysteate; Hypotaurine; Sulfoacetaldehyde; 3-Sulfino-L-alanine; Cysteamine; Taurocyamine; N-Phosphotaurocyamine; Taurocholate; 2-Hydroxyethanesulfonate; 5-L-Glutamyl-taurine; Aminoacetaldehyde; Sulfoacetate; Sulfoacetyl-CoA

The pathway described above: Taurine and hypotaurine metabolism - Methanobacterium formicicum BRM9
KEGG pathway mfc00430
Class: Metabolism > Metabolism of other amino acids

## Related pathways
  Cysteine and methionine metabolism; Pyruvate metabolism; Sulfur metabolism
